Organism: Gluconacetobacter liquefaciens. Proteins placed by automatic annotation (unreviewed entries).

Member: molybdopterin synthase (EC 2.8.1.12). Genes: C7453_103366 (A0A370G576)
  2 [molybdopterin-synthase sulfur-carrier protein]-C-terminal-Gly-aminoethanethioate + cyclic pyranopterin phosphate + H2O = molybdopterin + 2 [molybdopterin-synthase sulfur-carrier protein]-C-terminal Gly-Gly + 2 H(+) [RHEA:26333]
Member: molybdopterin molybdotransferase (EC 2.10.1.1). Genes: C7453_10978 (A0A370G013)
  adenylyl-molybdopterin + molybdate = Mo-molybdopterin + AMP + H(+) [RHEA:35047]
Member: GTP 3',8-cyclase (EC 4.1.99.22). Genes: moaA (C7453_10956, A0A370FYH1)
  GTP + AH2 + S-adenosyl-L-methionine = (8S)-3',8-cyclo-7,8-dihydroguanosine 5'-triphosphate + 5'-deoxyadenosine + L-methionine + A + H(+) [RHEA:49576]
Member: cyclic pyranopterin monophosphate synthase (EC 4.6.1.17). Genes: moaC (C7453_10992, A0A370G1R7)
  (8S)-3',8-cyclo-7,8-dihydroguanosine 5'-triphosphate = cyclic pyranopterin phosphate + diphosphate [RHEA:49580]
Other members. Genes: C7453_102508 (A0A370GB47)

Pathway: molybdopterin biosynthesis (cofactor biosynthesis) in Gluconacetobacter liquefaciens.
